MapMan bin: Protein modification > phosphorylation > protein aspartate phosphatase superfamily > FCP phosphatase families > subcluster E phosphatase
Species: Acer truncatum
Database: MapMan bin assignment (PLAZA 5.0)
Identifier: 18.4.26.1.3
Parent bin: Protein modification > phosphorylation > protein aspartate phosphatase superfamily > FCP phosphatase families

Genes assigned to this bin (2):
- Atru.chr8.2248
- Atru.chr12.39
